External stimuli response > virus > virus movement
Allium sativum, MapMan bin assignment (PLAZA 5.0)

Identifier: 26.11.1
Parent bin: External stimuli response > virus
Child terms with annotated genes: External stimuli response > virus > virus movement > plasmodesmal protein (PDLP) (5)

External stimuli response > virus > virus movement > plasmodesmal protein (PDLP) (5):
Asa0G01750, Asa3G02306, Asa4G00506, Asa7G02570, Asa7G05421
